Hyaluronan biosynthesis in Asarcornis scutulata

Class: Glycan biosynthesis. Proteins placed by automatic annotation (unreviewed entries).

Member: hyaluronan synthase (EC 2.4.1.212). Genes: Has2 (ASASCU_R13964, A0A7K7KWC6)
  N-acetyl-beta-D-glucosaminyl-(1->4)-[hyaluronan](n) + UDP-alpha-D-glucuronate = [hyaluronan](n+1) + UDP + H(+) [RHEA:12528]
  [hyaluronan](n) + UDP-N-acetyl-alpha-D-glucosamine = N-acetyl-beta-D-glucosaminyl-(1->4)-[hyaluronan](n) + UDP + H(+) [RHEA:20465]
